Glycolysis in Paracoccus aminovorans

Class: Carbohydrate degradation. Proteins placed by automatic annotation (unreviewed entries).

Sub-pathway: D-glyceraldehyde 3-phosphate and glycerone phosphate from D-glucose
Step 2 of 4: glucose-6-phosphate isomerase (EC 5.3.1.9). Genes: pgi (SAMN04488021_10445, A0A1I2YIW8)
  alpha-D-glucose 6-phosphate = beta-D-fructose 6-phosphate [RHEA:11816]
Step 4 of 4: fructose-bisphosphate aldolase (EC 4.1.2.13). Genes: SAMN04488021_10736 (A0A1I2Z4E7)
  beta-D-fructose 1,6-bisphosphate = D-glyceraldehyde 3-phosphate + dihydroxyacetone phosphate [RHEA:14729]

Sub-pathway: D-glyceraldehyde 3-phosphate from glycerone phosphate
Step 1 of 1: triose-phosphate isomerase (EC 5.3.1.1). Genes: tpiA (SAMN04488021_106101, A0A1I2YYJ2)
  D-glyceraldehyde 3-phosphate = dihydroxyacetone phosphate [RHEA:18585]

Sub-pathway: pyruvate from D-glyceraldehyde 3-phosphate
Step 2 of 5: phosphoglycerate kinase (EC 2.7.2.3). Genes: pgk (SAMN04488021_10629, A0A1I2YW39)
  (2R)-3-phosphoglycerate + ATP = (2R)-3-phospho-glyceroyl phosphate + ADP [RHEA:14801]
Step 3 of 5: phosphoglycerate mutase (2,3-diphosphoglycerate-dependent) (EC 5.4.2.11); phosphoglycerate mutase (2,3-diphosphoglycerate-independent) (EC 5.4.2.12). Genes: gpmI (SAMN04488021_11220, A0A1I3A1I4)
  (2R)-2-phosphoglycerate = (2R)-3-phosphoglycerate [RHEA:15901]
Step 4 of 5: phosphopyruvate hydratase (EC 4.2.1.11). Genes: eno (SAMN04488021_12713, A0A1I3C3Z3)
  (2R)-2-phosphoglycerate = phosphoenolpyruvate + H2O [RHEA:10164]
Step 5 of 5: pyruvate kinase (EC 2.7.1.40). Genes: SAMN04488021_1127 (A0A1I3A1X7)
  pyruvate + ATP = phosphoenolpyruvate + ADP + H(+) [RHEA:18157]
